# Glycolysis / Gluconeogenesis - Nocardia tengchongensis
KEGG pathway ntc00010
Organism: Nocardia tengchongensis (Prokaryotes > Bacteria > Actinomycetota > Nocardia)
Derived from the reference map by orthology, which does not show that the pathway is active here.
Class: Metabolism > Carbohydrate metabolism

## Pyruvate oxidation, pyruvate => acetyl-CoA (module M00307, complete in this genome)
1) Pyruvate + Thiamin diphosphate => 2-(alpha-Hydroxyethyl)thiamine diphosphate. Pyruvate + Thiamin diphosphate <=> 2-(alpha-Hydroxyethyl)thiamine diphosphate + CO2 (R00014, EC 1.2.4.1). Catalysed by pyruvate dehydrogenase E1 component subunit alpha: pdhA (KHQ06_16510), pdhA (KHQ06_23695); pyruvate dehydrogenase E1 component subunit beta: KHQ06_16505, KHQ06_23700; pyruvate dehydrogenase E1 component: aceE (KHQ06_15860).
2) 2-(alpha-Hydroxyethyl)thiamine diphosphate + Enzyme N6-(lipoyl)lysine <=> [Dihydrolipoyllysine-residue acetyltransferase] S-acetyldihydrolipoyllysine + Thiamin diphosphate (R03270, EC 1.2.4.1). Catalysed by pyruvate dehydrogenase E1 component subunit alpha: pdhA; pyruvate dehydrogenase E1 component subunit beta: KHQ06_16505, KHQ06_23700; pyruvate dehydrogenase E1 component: aceE.
3) [Dihydrolipoyllysine-residue acetyltransferase] S-acetyldihydrolipoyllysine <=> Acetyl-CoA + Enzyme N6-(dihydrolipoyl)lysine. Acetyl-CoA + Enzyme N6-(dihydrolipoyl)lysine <=> CoA + [Dihydrolipoyllysine-residue acetyltransferase] S-acetyldihydrolipoyllysine (R02569, EC 2.3.1.12). Catalysed by pyruvate dehydrogenase E2 component (dihydrolipoyllysine-residue acetyltransferase): KHQ06_16500, sucB (KHQ06_16695), KHQ06_23705.
* Alternative to steps 1-3: Pyruvate => Acetyl-CoA. Pyruvate + CoA + NAD+ <=> Acetyl-CoA + CO2 + NADH + H+ (R00209, EC 1.2.1.104). Catalysed by pyruvate dehydrogenase E1 component subunit alpha: pdhA; pyruvate dehydrogenase E1 component subunit beta: KHQ06_16505, KHQ06_23700; pyruvate dehydrogenase E1 component: aceE; dihydrolipoyl dehydrogenase: lpdA (KHQ06_03760), lpdA (KHQ06_16515); pyruvate dehydrogenase E2 component (dihydrolipoyllysine-residue acetyltransferase): KHQ06_16500, sucB, KHQ06_23705. Alternatively: 2 Reduced ferredoxin + Acetyl-CoA + CO2 + 2 H+ <=> 2 Oxidized ferredoxin + Pyruvate + CoA (R01196, EC 1.2.7.11). Catalysed by 2-oxoglutarate/2-oxoacid ferredoxin oxidoreductase subunit alpha: KHQ06_28800; 2-oxoglutarate/2-oxoacid ferredoxin oxidoreductase subunit beta: KHQ06_28795.
4) Enzyme N6-(dihydrolipoyl)lysine <=> Enzyme N6-(lipoyl)lysine. Enzyme N6-(dihydrolipoyl)lysine + NAD+ <=> Enzyme N6-(lipoyl)lysine + NADH + H+ (R07618, EC 1.8.1.4). Catalysed by dihydrolipoyl dehydrogenase: lpdA.

## Glycolysis (Embden-Meyerhof pathway), glucose => pyruvate (module M00001, partly present)
1) alpha-D-Glucose => alpha-D-Glucose 6-phosphate. ATP + alpha-D-Glucose <=> ADP + alpha-D-Glucose 6-phosphate (R01786, EC 2.7.1.2). Catalysed by glucokinase: KHQ06_17555. Alternatively: Polyphosphate + alpha-D-Glucose <=> Polyphosphate + alpha-D-Glucose 6-phosphate (R02189, EC 2.7.1.63). Catalysed by polyphosphate glucokinase: KHQ06_30560.
2) alpha-D-Glucose 6-phosphate <=> D-Fructose 6-phosphate (R13199, EC 5.3.1.9). Catalysed by glucose-6-phosphate isomerase: pgi (KHQ06_30625).
3) D-Fructose 6-phosphate => D-Fructose 1,6-bisphosphate. ATP + D-Fructose 6-phosphate <=> ADP + D-Fructose 1,6-bisphosphate (R00756, EC 2.7.1.11). Catalysed by 6-phosphofructokinase 2: KHQ06_23730; ATP-dependent phosphofructokinase / diphosphate-dependent phosphofructokinase: KHQ06_34350.
4) D-Fructose 1,6-bisphosphate <=> Glycerone phosphate + D-Glyceraldehyde 3-phosphate (R01068, EC 4.1.2.13). Catalysed by fructose-bisphosphate aldolase, class II: fbaA (KHQ06_04420).
5) Glycerone phosphate <=> D-Glyceraldehyde 3-phosphate. Reaction R01015. No gene is listed for this step.
6) D-Glyceraldehyde 3-phosphate <=> 3-Phospho-D-glyceroyl phosphate. D-Glyceraldehyde 3-phosphate + Orthophosphate + NAD+ <=> 3-Phospho-D-glyceroyl phosphate + NADH + H+ (R01061, EC 1.2.1.12). Catalysed by glyceraldehyde 3-phosphate dehydrogenase (phosphorylating): KHQ06_16235, gap (KHQ06_28365).
7) 3-Phospho-D-glyceroyl phosphate <=> 3-Phospho-D-glycerate. Reaction R01512. No gene is listed for this step.
8) 3-Phospho-D-glycerate <=> 2-Phospho-D-glycerate. 2-Phospho-D-glycerate <=> 3-Phospho-D-glycerate (R01518, EC 5.4.2.11). Catalysed by 2,3-bisphosphoglycerate-dependent phosphoglycerate mutase: KHQ06_09015.
9) 2-Phospho-D-glycerate <=> Phosphoenolpyruvate. Reaction R00658. No gene is listed for this step.
10) Phosphoenolpyruvate => Pyruvate. ATP + Pyruvate <=> ADP + Phosphoenolpyruvate (R00200, EC 2.7.1.40). Catalysed by pyruvate kinase: pyk (KHQ06_18280).

## Gluconeogenesis, oxaloacetate => fructose-6P (module M00003, partly present)
1) Oxaloacetate => Phosphoenolpyruvate. GTP + Oxaloacetate <=> GDP + Phosphoenolpyruvate + CO2 (R00431, EC 4.1.1.32). Catalysed by phosphoenolpyruvate carboxykinase (GTP): KHQ06_04875, KHQ06_29340. Alternatively: ITP + Oxaloacetate <=> IDP + Phosphoenolpyruvate + CO2 (R00726, EC 4.1.1.32). Catalysed by phosphoenolpyruvate carboxykinase (GTP): KHQ06_04875, KHQ06_29340.
2) Phosphoenolpyruvate <=> 2-Phospho-D-glycerate. Reaction R00658. No gene is listed for this step.
3) 2-Phospho-D-glycerate <=> 3-Phospho-D-glycerate. Reaction R01518 (KHQ06_09015), as in step 8 of module M00001.
4) 3-Phospho-D-glycerate <=> 3-Phospho-D-glyceroyl phosphate. Reaction R01512. No gene is listed for this step.
5) 3-Phospho-D-glyceroyl phosphate <=> D-Glyceraldehyde 3-phosphate. Reaction R01061 (KHQ06_16235, gap), as in step 6 of module M00001.
6) D-Glyceraldehyde 3-phosphate <=> Glycerone phosphate. Reaction R01015. No gene is listed for this step.
7) Glycerone phosphate + D-Glyceraldehyde 3-phosphate <=> D-Fructose 1,6-bisphosphate. Reaction R01068 (fbaA), as in step 4 of module M00001.
8) D-Fructose 1,6-bisphosphate => D-Fructose 6-phosphate. D-Fructose 1,6-bisphosphate + H2O <=> D-Fructose 6-phosphate + Orthophosphate (R00762, EC 3.1.3.11). Catalysed by fructose-1,6-bisphosphatase II: glpX (KHQ06_11825); fructose-1,6-bisphosphatase I: KHQ06_22945.

## Further reactions
* beta-D-Glucose => beta-D-Glucose 6-phosphate. ATP + beta-D-Glucose <=> ADP + beta-D-Glucose 6-phosphate (R01600, EC 2.7.1.2). Catalysed by glucokinase: KHQ06_17555.
* beta-D-Glucose => beta-D-Glucose 6-phosphate. Polyphosphate + beta-D-Glucose <=> Polyphosphate + beta-D-Glucose 6-phosphate (R02187, EC 2.7.1.63). Catalysed by polyphosphate glucokinase: KHQ06_30560.
* alpha-D-Glucose 6-phosphate <=> beta-D-Glucose 6-phosphate (R02739, EC 5.3.1.9). Catalysed by glucose-6-phosphate isomerase: pgi.
* alpha-D-Glucose 6-phosphate <=> beta-D-Fructose 6-phosphate (R02740, EC 5.3.1.9). Catalysed by glucose-6-phosphate isomerase: pgi.
* D-Fructose 6-phosphate <=> D-Fructose 1,6-bisphosphate. Diphosphate + D-Fructose 6-phosphate <=> Orthophosphate + D-Fructose 1,6-bisphosphate (R00764, EC 2.7.1.90). Catalysed by ATP-dependent phosphofructokinase / diphosphate-dependent phosphofructokinase: KHQ06_34350.
* Pyruvate <=> Phosphoenolpyruvate. ATP + Pyruvate + H2O <=> AMP + Phosphoenolpyruvate + Orthophosphate (R00199, EC 2.7.9.2). Catalysed by pyruvate, water dikinase: ppsA (KHQ06_22700).
* Pyruvate <=> Phosphoenolpyruvate. ATP + Pyruvate + Orthophosphate <=> AMP + Phosphoenolpyruvate + Diphosphate (R00206, EC 2.7.9.1). Catalysed by pyruvate, orthophosphate dikinase: KHQ06_35305.
* Acetate => Acetyl-CoA. ATP + Acetate + CoA <=> AMP + Diphosphate + Acetyl-CoA (R00235, EC 6.2.1.1). Catalysed by acetyl-CoA synthetase: KHQ06_14660, acsA (KHQ06_23690).
* Acetaldehyde <=> Acetate. Acetaldehyde + NAD+ + H2O <=> Acetate + NADH + H+ (R00710, EC 1.2.1.3). Catalysed by aldehyde dehydrogenase (NAD+): KHQ06_04870, KHQ06_13505.
* Acetaldehyde <=> Acetate. Acetaldehyde + NADP+ + H2O <=> Acetate + NADPH + H+ (R00711, EC 1.2.1.-). Catalysed by aldehyde dehydrogenase: KHQ06_23130.
* Ethanol <=> Acetaldehyde. Ethanol + NADP+ <=> Acetaldehyde + NADPH + H+ (R00746, EC 1.1.1.2). Catalysed by alcohol dehydrogenase (NADP+): KHQ06_08820.
* Ethanol <=> Acetaldehyde. Ethanol + NAD+ <=> Acetaldehyde + NADH + H+ (R00754, EC 1.1.1.1). Catalysed by alcohol dehydrogenase: KHQ06_22630; alcohol dehydrogenase, propanol-preferring: KHQ06_11445, KHQ06_23760, KHQ06_27500.
* D-Glucose 1-phosphate <=> alpha-D-Glucose 6-phosphate (R00959, EC 5.4.2.2). Catalysed by phosphoglucomutase: pgm (KHQ06_14420).
* D-Glucose => alpha-D-Glucose 6-phosphate. Protein N(pi)-phospho-L-histidine + D-Glucose <=> Protein histidine + alpha-D-Glucose 6-phosphate (R02738, EC 2.7.1.199). Catalysed by sugar PTS system EIIA component: KHQ06_27990.
* Salicin => Salicin 6-phosphate. Protein N(pi)-phospho-L-histidine + Salicin <=> Protein histidine + Salicin 6-phosphate (R04394, EC 2.7.1.-). Catalysed by sugar PTS system EIIA component: KHQ06_27990.
* Arbutin => Arbutin 6-phosphate. Protein N(pi)-phospho-L-histidine + Arbutin <=> Protein histidine + Arbutin 6-phosphate (R05132, EC 2.7.1.-). Catalysed by sugar PTS system EIIA component: KHQ06_27990.

## Modules complete in this genome
* Pyruvate oxidation, pyruvate => acetyl-CoA (M00307)
